# Cationic antimicrobial peptide (CAMP) resistance - Desulfomarina profundi
KEGG pathway dbk01503
Organism: Desulfomarina profundi (Prokaryotes > Bacteria > Thermodesulfobacteriota > Desulfomarina)
Derived from the reference map by orthology, which does not show that the pathway is active here.
Only part of this genome's gene assignments is listed here.
Class: Human Diseases > Drug resistance: antimicrobial

Cationic antimicrobial peptides (CAMPs) play an important role in host defense against microbial infection and are key components of the innate immune response. These are found among all classes of life ranging from prokaryotes to humans. In addition to the natural peptides, thousands of synthetic variants have been produced. CAMPs weaken the integrity of the bacterial inner and outer membranes and subsequently kill bacterial cells. On the other hand, bacteria have developed a number of mechanisms against CAMPs. These resistance mechanisms include decreased affinity to CAMPs by substitution of anionic cell surface constituents with cationic molecules; biosynthesis and crosslinking of cell envelope components; external trapping mechanisms that bind or neutralize the CAMPs by direct secretion of proteins, or the release of CAMPs binding molecules from the host cell surface; membrane efflux pumps; and production of peptidases.

Interactions and regulation (reference wiring, genes placed by orthology):
- cpxA activates cpxR.
- cpxR induces expression of DGMP_00870 [amiABC], htrA and DGMP_19610 [PPIA].
- lpxA activates KDO2-lipid A.

Genes:
- lpxA (DGMP_12290): acyl-[acyl-carrier-protein]--UDP-N-acetylglucosam ine O-acyltransferase [K00677; EC 2.3.1.129]
- DGMP_00870: N-acetylmuramoyl-L-alanine amidase [K01448; EC 3.5.1.28]
- DGMP_19610: peptidylprolyl isomerase [K03767; EC 5.2.1.8]
- htrA (DGMP_34490): serine protease [K04771; EC 3.4.21.107]
- arnT (DGMP_23990): undecaprenyl phosphate-alpha-4-amino-4-deoxy-L-arabinose arabinosyl transferase [K07264; EC 2.4.2.43]
- cpxA (DGMP_04380): two-component sensor histidine kinase [K07640; EC 2.7.13.3]
- cpxR (DGMP_04370): two-component system, OmpR family, response regulator CpxR [K07662]
- arnB (DGMP_23950): UDP-4-amino-4-deoxy-L-arabinose--oxoglutarate aminotransferase [K07806; EC 2.6.1.87]
- arnA (DGMP_23970): bifunctional polymyxin resistance protein ArnA [K10011; EC 2.1.2.13, 1.1.1.305]
- arnC (DGMP_23960): undecaprenyl-phosphate 4-deoxy-4-formamido-L-arabinose transferase [K10012; EC 2.4.2.53]
- DGMP_04330: hypothetical protein [K12340]
- DGMP_26180: transporter [K12340]
- DGMP_30810: hypothetical protein [K12340]
- arnD (DGMP_23980): undecaprenyl phosphate-alpha-L-ara4FN deformylase [K13014; EC 3.5.1.-]
